Organism: Gopherus agassizii. Proteins placed by automatic annotation (unreviewed entries).

Sub-pathway: 7,8-dihydroneopterin triphosphate from GTP
Step 1 of 1: GTP cyclohydrolase I (EC 3.5.4.16). Genes: ENSGAGG00000010675.1 (A0A452HGM6)
  GTP + H2O = 7,8-dihydroneopterin 3'-triphosphate + formate + H(+) [RHEA:17473]

Not placed at a step:
Other members. Genes: ENSGAGG00000014351.1 (A0A452HWC0)

Pathway: 7,8-dihydroneopterin triphosphate biosynthesis (cofactor biosynthesis) in Gopherus agassizii.
